Organism: Setaria viridis
Source: MapMan bin assignment (PLAZA 5.0)

Genes assigned to this bin (1):
- LOC117860885 (uncharacterized LOC117860885)

MapMan bin: RNA processing > messenger ribonucleoparticle (mRNP) export > TREX/THO mRNP trafficking complex > mRNA export adaptor activities > UAP56-associated factor (UIEF)
Identifier: 16.10.1.2.2
Parent bin: RNA processing > messenger ribonucleoparticle (mRNP) export > TREX/THO mRNP trafficking complex > mRNA export adaptor activities
